Phospholipid metabolism in Eudyptula minor

Class: Lipid metabolism. Proteins placed by automatic annotation (unreviewed entries).

Member: phosphatidate phosphatase (EC 3.1.3.4); diacylglycerol diphosphate phosphatase (EC 3.6.1.75); 2-lysophosphatidate phosphatase (EC 3.1.3.106). Genes: PLPP1 (FQV19_0016899, A0A8J4IU20)
  a 1,2-diacyl-sn-glycero-3-phosphate + H2O = a 1,2-diacyl-sn-glycerol + phosphate [RHEA:27429]
  a monoacyl-sn-glycero-3-phosphate + H2O = a monoacylglycerol + phosphate [RHEA:46736]
  1,2-dihexadecanoyl-sn-glycero-3-phosphate + H2O = 1,2-dihexadecanoyl-sn-glycerol + phosphate [RHEA:43236]
  N-(9Z-octadecenoyl)-ethanolamine phosphate + H2O = N-(9Z-octadecenoyl) ethanolamine + phosphate [RHEA:62160]
  an N-acylsphing-4-enine 1-phosphate + H2O = an N-acylsphing-4-enine + phosphate [RHEA:33743]
  N-(octanoyl)-sphing-4-enine-1-phosphate + H2O = N-octanoylsphing-4-enine + phosphate [RHEA:62040]
  1,2-di-(9Z-octadecenoyl)-sn-glycero-3-phosphate + H2O = 1,2-di-(9Z-octadecenoyl)-sn-glycerol + phosphate [RHEA:43244]
  (9Z)-octadecenoyl-sn-glycero-3-phosphate + H2O = (9Z-octadecenoyl)-glycerol + phosphate [RHEA:50884]
  sphing-4-enine 1-phosphate + H2O = sphing-4-enine + phosphate [RHEA:27518]
  a 1,2-diacyl-sn-glycerol 3-diphosphate + H2O = a 1,2-diacyl-sn-glycero-3-phosphate + phosphate + H(+) [RHEA:27449]
  1-(9Z-octadecenoyl)-sn-glycero-3-phosphate + H2O = 1-(9Z-octadecenoyl)-sn-glycerol + phosphate [RHEA:39835]
  1-hexadecanoyl-2-(9Z-octadecenoyl)-sn-glycero-3-phosphate + H2O = 1-hexadecanoyl-2-(9Z-octadecenoyl)-sn-glycerol + phosphate [RHEA:41255]
  a 1-acyl-sn-glycero-3-phosphate + H2O = a 1-acyl-sn-glycerol + phosphate [RHEA:33155]
Other members. Genes: Lpcat1 (FQV19_0013013, A0A8J4IYA5), PLPP4 (FQV19_0002215, A0A8J4J2F7), PLPP5 (FQV19_0007619, A0A8J4NL88)
